MapMan bin: Protein biosynthesis > organelle machinery > plastidial ribosome > large ribosomal subunit proteome
Species: Glycine max
Database: MapMan bin assignment (PLAZA 5.0)
Identifier: 17.7.2.1
Parent bin: Protein biosynthesis > organelle machinery > plastidial ribosome
Child terms with annotated genes: Protein biosynthesis > organelle machinery > plastidial ribosome > large ribosomal subunit proteome > component psRPL1 (2); Protein biosynthesis > organelle machinery > plastidial ribosome > large ribosomal subunit proteome > component psRPL12 (2); Protein biosynthesis > organelle machinery > plastidial ribosome > large ribosomal subunit proteome > component psRPL13 (1); Protein biosynthesis > organelle machinery > plastidial ribosome > large ribosomal subunit proteome > component psRPL15 (1); Protein biosynthesis > organelle machinery > plastidial ribosome > large ribosomal subunit proteome > component psRPL17 (2); Protein biosynthesis > organelle machinery > plastidial ribosome > large ribosomal subunit proteome > component psRPL18 (2); Protein biosynthesis > organelle machinery > plastidial ribosome > large ribosomal subunit proteome > component psRPL19 (2); Protein biosynthesis > organelle machinery > plastidial ribosome > large ribosomal subunit proteome > component psRPL20 (1); Protein biosynthesis > organelle machinery > plastidial ribosome > large ribosomal subunit proteome > component psRPL21 (2); Protein biosynthesis > organelle machinery > plastidial ribosome > large ribosomal subunit proteome > component psRPL22 (2); Protein biosynthesis > organelle machinery > plastidial ribosome > large ribosomal subunit proteome > component psRPL24 (2); Protein biosynthesis > organelle machinery > plastidial ribosome > large ribosomal subunit proteome > component psRPL27 (2); Protein biosynthesis > organelle machinery > plastidial ribosome > large ribosomal subunit proteome > component psRPL28 (1); Protein biosynthesis > organelle machinery > plastidial ribosome > large ribosomal subunit proteome > component psRPL29 (2); Protein biosynthesis > organelle machinery > plastidial ribosome > large ribosomal subunit proteome > component psRPL31 (2); Protein biosynthesis > organelle machinery > plastidial ribosome > large ribosomal subunit proteome > component psRPL32 (1); Protein biosynthesis > organelle machinery > plastidial ribosome > large ribosomal subunit proteome > component psRPL33 (2); Protein biosynthesis > organelle machinery > plastidial ribosome > large ribosomal subunit proteome > component psRPL34 (2); Protein biosynthesis > organelle machinery > plastidial ribosome > large ribosomal subunit proteome > component psRPL3 (2); Protein biosynthesis > organelle machinery > plastidial ribosome > large ribosomal subunit proteome > component psRPL35 (2); Protein biosynthesis > organelle machinery > plastidial ribosome > large ribosomal subunit proteome > component psPSRP5 (2); Protein biosynthesis > organelle machinery > plastidial ribosome > large ribosomal subunit proteome > component psPSRP6 (1); Protein biosynthesis > organelle machinery > plastidial ribosome > large ribosomal subunit proteome > component psRPL4 (2); Protein biosynthesis > organelle machinery > plastidial ribosome > large ribosomal subunit proteome > component psRPL5 (2); Protein biosynthesis > organelle machinery > plastidial ribosome > large ribosomal subunit proteome > component psRPL6 (2); Protein biosynthesis > organelle machinery > plastidial ribosome > large ribosomal subunit proteome > component psRPL9 (2); Protein biosynthesis > organelle machinery > plastidial ribosome > large ribosomal subunit proteome > component psRPL10 or mtRPL10 (2); Protein biosynthesis > organelle machinery > plastidial ribosome > large ribosomal subunit proteome > component psRPL11 (2)

Protein biosynthesis > organelle machinery > plastidial ribosome > large ribosomal subunit proteome > component psRPL1 (2):
- LOC100808549 (50S ribosomal protein L1, chloroplastic)
- LOC100819124 (50S ribosomal protein L1, chloroplastic)

Protein biosynthesis > organelle machinery > plastidial ribosome > large ribosomal subunit proteome > component psRPL12 (2):
- LOC100779891 (50S ribosomal protein L12, chloroplastic)
- LOC100800454 (50S ribosomal protein L12, chloroplastic)

Protein biosynthesis > organelle machinery > plastidial ribosome > large ribosomal subunit proteome > component psRPL13 (1):
LOC100305981

Protein biosynthesis > organelle machinery > plastidial ribosome > large ribosomal subunit proteome > component psRPL15 (1):
- LOC100306183 (50S ribosomal protein L15, chloroplastic)

Protein biosynthesis > organelle machinery > plastidial ribosome > large ribosomal subunit proteome > component psRPL17 (2):
- LOC100500099 (uncharacterized LOC100500099)
- LOC100779016 (50S ribosomal protein L17, chloroplastic)

Protein biosynthesis > organelle machinery > plastidial ribosome > large ribosomal subunit proteome > component psRPL18 (2):
- LOC100306308 (50S ribosomal protein L18, chloroplastic)
- LOC100778569 (50S ribosomal protein L18, chloroplastic)

Protein biosynthesis > organelle machinery > plastidial ribosome > large ribosomal subunit proteome > component psRPL19 (2):
- LOC100305649 (uncharacterized LOC100305649)
- LOC100500328 (uncharacterized LOC100500328)

Protein biosynthesis > organelle machinery > plastidial ribosome > large ribosomal subunit proteome > component psRPL20 (1):
- Glyma.12G232100

Protein biosynthesis > organelle machinery > plastidial ribosome > large ribosomal subunit proteome > component psRPL21 (2):
- LOC100527321 (uncharacterized LOC100527321)
- LOC100795152 (putative 50S ribosomal protein L21, chloroplastic)

Protein biosynthesis > organelle machinery > plastidial ribosome > large ribosomal subunit proteome > component psRPL22 (2):
LOC100499659, LOC547945

Protein biosynthesis > organelle machinery > plastidial ribosome > large ribosomal subunit proteome > component psRPL24 (2):
- LOC100500009 (putative 50S ribosomal protein L24)
- LOC100306643 (uncharacterized LOC100306643)

Protein biosynthesis > organelle machinery > plastidial ribosome > large ribosomal subunit proteome > component psRPL27 (2):
LOC100801145, LOC100815200

Protein biosynthesis > organelle machinery > plastidial ribosome > large ribosomal subunit proteome > component psRPL28 (1):
LOC100804320

Protein biosynthesis > organelle machinery > plastidial ribosome > large ribosomal subunit proteome > component psRPL29 (2):
LOC100527233 LOC100305741

Protein biosynthesis > organelle machinery > plastidial ribosome > large ribosomal subunit proteome > component psRPL31 (2):
- LOC100782305 (50S ribosomal protein L31, chloroplastic-like)
- LOC100499959 (uncharacterized LOC100499959)

Protein biosynthesis > organelle machinery > plastidial ribosome > large ribosomal subunit proteome > component psRPL32 (1):
Glyma.18G193100

Protein biosynthesis > organelle machinery > plastidial ribosome > large ribosomal subunit proteome > component psRPL33 (2):
rpl33 Glyma.15G239000

Protein biosynthesis > organelle machinery > plastidial ribosome > large ribosomal subunit proteome > component psRPL34 (2):
LOC100500433 LOC100526907

Protein biosynthesis > organelle machinery > plastidial ribosome > large ribosomal subunit proteome > component psRPL3 (2):
- LOC100802392 (50S ribosomal protein L3, chloroplastic)
- LOC100809897 (50S ribosomal protein L3, chloroplastic-like)

Protein biosynthesis > organelle machinery > plastidial ribosome > large ribosomal subunit proteome > component psRPL35 (2):
- LOC100306481 (uncharacterized LOC100306481)
- LOC100305559 (50S ribosomal protein L35)

Protein biosynthesis > organelle machinery > plastidial ribosome > large ribosomal subunit proteome > component psPSRP5 (2):
LOC100527134, LOC100527016

Protein biosynthesis > organelle machinery > plastidial ribosome > large ribosomal subunit proteome > component psPSRP6 (1):
LOC100805806

Protein biosynthesis > organelle machinery > plastidial ribosome > large ribosomal subunit proteome > component psRPL4 (2):
LOC100790380, LOC100803701

Protein biosynthesis > organelle machinery > plastidial ribosome > large ribosomal subunit proteome > component psRPL5 (2):
LOC100800193, LOC100818896

Protein biosynthesis > organelle machinery > plastidial ribosome > large ribosomal subunit proteome > component psRPL6 (2):
LOC100779839, LOC100801236

Protein biosynthesis > organelle machinery > plastidial ribosome > large ribosomal subunit proteome > component psRPL9 (2):
- LOC100500279 (uncharacterized LOC100500279)
- LOC100500390 (50S ribosomal protein L9, chloroplastic)

Protein biosynthesis > organelle machinery > plastidial ribosome > large ribosomal subunit proteome > component psRPL10 or mtRPL10 (2):
Glyma.13G155300 LOC100791748

Protein biosynthesis > organelle machinery > plastidial ribosome > large ribosomal subunit proteome > component psRPL11 (2):
- Glyma.13G000900
- LOC100306424 (uncharacterized LOC100306424)
